formaldehyde oxidation VII (THF pathway)

Organism: Zea mays Oh7B
Source: MaizeGDB_E2P2_Oh7B E2P2 pathway table (computationally predicted pathway/genome database)

Reactions in order:
1. formaldehyde + a tetrahydrofolate => a 5,10-methylenetetrahydrofolate + H2O (EC 2.1.2; RXN-2881; spontaneous)
2. a 5,10-methylenetetrahydrofolate + NADP+ <=> a 5,10-methenyltetrahydrofolate + NADPH (EC 1.5.1.5; METHYLENETHFDEHYDROG-NADP-RXN)
   enzyme: methylenetetrahydrofolate dehydrogenase (NADP(+)), encoded by Zm00038ab100590, Zm00038ab211810, Zm00038ab362480
3. a 5,10-methenyltetrahydrofolate + H2O <=> an N10-formyltetrahydrofolate + H+ (EC 3.5.4.9; METHENYLTHFCYCLOHYDRO-RXN)
   enzyme: methenyltetrahydrofolate cyclohydrolase, encoded by Zm00038ab100590, Zm00038ab211810, Zm00038ab362480
4. an N10-formyltetrahydrofolate + H2O => a tetrahydrofolate + formate + H+ (EC 3.5.1.10; FORMYLTHFDEFORMYL-RXN)
   enzyme: formyltetrahydrofolate deformylase, encoded by Zm00038ab421320

Genes (4): Zm00038ab100590, Zm00038ab211810, Zm00038ab362480, Zm00038ab421320

Identifier: PWY-7909
Pathway class: Formaldehyde Oxidation
Linked pathways: formate -> formate assimilation into 5,10-methylenetetrahydrofolate -> formate oxidation to CO2
Evidence in the reference record: computational
